A KEGG organism pathway
Organism: Corynebacterium mustelae (Prokaryotes > Bacteria > Actinomycetota > Corynebacterium)
The steps and any description are KEGG's general ones. This genome's genes are matched to them by orthology.

## Reaction sequence 1 (genes listed for only part of it)
Step 1: GTP => Formamidopyrimidine nucleoside triphosphate. GTP + H2O <=> Formamidopyrimidine nucleoside triphosphate (R00428, EC 3.5.4.16). Catalysed by GTP cyclohydrolase IA: folE (CMUST_13395).
Step 2: Formamidopyrimidine nucleoside triphosphate => 2,5-Diaminopyrimidine nucleoside triphosphate. Formamidopyrimidine nucleoside triphosphate + H2O <=> 2,5-Diaminopyrimidine nucleoside triphosphate + Formate (R05046, EC 3.5.4.16). Catalysed by GTP cyclohydrolase IA: folE.
Step 3: 2,5-Diaminopyrimidine nucleoside triphosphate <=> 2,5-Diamino-6-(5'-triphosphoryl-3',4'-trihydroxy-2'-oxopentyl)-amino-4-oxopyrimidine (R05048, EC 3.5.4.16). Catalysed by GTP cyclohydrolase IA: folE.
Step 4: 2,5-Diamino-6-(5'-triphosphoryl-3',4'-trihydroxy-2'-oxopentyl)-amino-4-oxopyrimidine => 7,8-Dihydroneopterin 3'-triphosphate. 7,8-Dihydroneopterin 3'-triphosphate + H2O <=> 2,5-Diamino-6-(5'-triphosphoryl-3',4'-trihydroxy-2'-oxopentyl)-amino-4-oxopyrimidine (R04639, EC 3.5.4.16). Catalysed by GTP cyclohydrolase IA: folE.
Step 5: 7,8-Dihydroneopterin 3'-triphosphate => Dihydroneopterin phosphate. Reaction R04638. No gene is listed for this step.
Step 6: Dihydroneopterin phosphate => 7,8-Dihydroneopterin. Reaction R04621. No gene is listed for this step.
  Alternative to steps 5-6: 7,8-Dihydroneopterin 3'-triphosphate => 7,8-Dihydroneopterin. 7,8-Dihydroneopterin 3'-triphosphate + 3 H2O <=> 7,8-Dihydroneopterin + 3 Orthophosphate (R04620, EC 3.1.3.1). Catalysed by alkaline phosphatase D: pld (CMUST_09720).
Step 7: 7,8-Dihydroneopterin => 6-(Hydroxymethyl)-7,8-dihydropterin. 7,8-Dihydroneopterin <=> Glycolaldehyde + 6-(Hydroxymethyl)-7,8-dihydropterin (R03504, EC 4.1.2.25). Catalysed by 7,8-dihydroneopterin aldolase/epimerase/oxygenase: CMUST_13385.
Step 8: 6-(Hydroxymethyl)-7,8-dihydropterin => 6-Hydroxymethyl-7,8-dihydropterin diphosphate. ATP + 6-(Hydroxymethyl)-7,8-dihydropterin <=> AMP + 6-Hydroxymethyl-7,8-dihydropterin diphosphate (R03503, EC 2.7.6.3). Catalysed by 2-amino-4-hydroxy-6-hydroxymethyldihydropteridine diphosphokinase: CMUST_13380.
Step 9: From the product of step 7: 6-(Hydroxymethyl)-7,8-dihydropterin => Dihydropteroate. 6-(Hydroxymethyl)-7,8-dihydropterin + 4-Aminobenzoate <=> Dihydropteroate + H2O (R03066, EC 2.5.1.15). Catalysed by dihydropteroate synthase: folP1 (CMUST_13390), folP2 (CMUST_06040).
Step 10: From the product of step 8: 6-Hydroxymethyl-7,8-dihydropterin diphosphate => Dihydropteroate. 6-Hydroxymethyl-7,8-dihydropterin diphosphate + 4-Aminobenzoate <=> Diphosphate + Dihydropteroate (R03067, EC 2.5.1.15). Catalysed by dihydropteroate synthase: folP1, folP2.
Step 11: Dihydropteroate => Dihydrofolate. ATP + Dihydropteroate + L-Glutamate <=> ADP + Orthophosphate + Dihydrofolate (R02237, EC 6.3.2.12, 6.3.2.17). Catalysed by dihydrofolate synthase / folylpolyglutamate synthase: folC (CMUST_12125).
Step 12: Dihydrofolate <=> Tetrahydrofolate. Tetrahydrofolate + NAD+ <=> Dihydrofolate + NADH + H+ (R00936, EC 1.5.1.3). Catalysed by dihydrofolate reductase: CMUST_04825. Alternatively: Tetrahydrofolate + NADP+ <=> Dihydrofolate + NADPH + H+ (R00939, EC 1.5.1.3). Catalysed by dihydrofolate reductase: CMUST_04825.

## Further reactions
  Adenylated molybdopterin => Molybdoenzyme molybdenum cofactor. Adenylated molybdopterin + Molybdate <=> Molybdoenzyme molybdenum cofactor + AMP + H2O (R09735, EC 2.10.1.1). Catalysed by molybdopterin molybdotransferase: moeA1 (CMUST_05030).
  7,8-Dihydroneopterin => 7,8-Dihydroxanthopterin. 7,8-Dihydroneopterin + Oxygen <=> 7,8-Dihydroxanthopterin + Formate + Glycolaldehyde (R11037, EC 1.13.11.81). Catalysed by 7,8-dihydroneopterin aldolase/epimerase/oxygenase: CMUST_13385.
  7,8-Dihydroneopterin <=> 7,8-Dihydromonapterin (R11073, EC 5.1.99.8). Catalysed by 7,8-dihydroneopterin aldolase/epimerase/oxygenase: CMUST_13385.
  Dihydrofolate <=> Folate. Dihydrofolate + NAD+ <=> Folate + NADH + H+ (R02235, EC 1.5.1.3). Catalysed by dihydrofolate reductase: CMUST_04825.
  Folate => Tetrahydrofolate. Tetrahydrofolate + 2 NAD+ <=> Folate + 2 NADH + 2 H+ (R00937, EC 1.5.1.3). Catalysed by dihydrofolate reductase: CMUST_04825.
  Tetrahydrofolate <=> THF-L-glutamate. ATP + Tetrahydrofolate + L-Glutamate <=> ADP + Orthophosphate + THF-L-glutamate (R00942, EC 6.3.2.17). Catalysed by dihydrofolate synthase / folylpolyglutamate synthase: folC.
  Folate => Tetrahydrofolate. Tetrahydrofolate + 2 NADP+ <=> Folate + 2 NADPH + 2 H+ (R00940, EC 1.5.1.3). Catalysed by dihydrofolate reductase: CMUST_04825.
  Dihydrofolate <=> Folate. Dihydrofolate + NADP+ <=> Folate + NADPH + H+ (R02236, EC 1.5.1.3). Catalysed by dihydrofolate reductase: CMUST_04825.
  7,8-Dihydrobiopterin => Tetrahydrobiopterin. Tetrahydrobiopterin + NADP+ <=> 7,8-Dihydrobiopterin + NADPH + H+ (R11765, EC 1.5.1.3). Catalysed by dihydrofolate reductase: CMUST_04825.
  Chorismate => 4-Amino-4-deoxychorismate. Chorismate + L-Glutamine <=> 4-Amino-4-deoxychorismate + L-Glutamate (R01716, EC 2.6.1.85). Catalysed by para-aminobenzoate synthetase: pab (CMUST_05575).
  4-Amino-4-deoxychorismate => 4-Aminobenzoate. 4-Amino-4-deoxychorismate <=> 4-Aminobenzoate + Pyruvate (R05553, EC 4.1.3.38). Catalysed by 4-amino-4-deoxychorismate lyase: CMUST_12925.
  THF-polyglutamate <=> THF-polyglutamate. ATP + THF-polyglutamate(n) + L-Glutamate <=> ADP + Orthophosphate + THF-polyglutamate(n+1) (R04241, EC 6.3.2.17). Catalysed by dihydrofolate synthase / folylpolyglutamate synthase: folC.

This pathway is Folate biosynthesis - Corynebacterium mustelae.
KEGG pathway cmv00790
Class: Metabolism > Metabolism of cofactors and vitamins

## Modules complete in this genome
  Tetrahydrofolate biosynthesis, GTP => THF (M00126)
